Lipopolysaccharide Biosynthesis / Recycling in Actinomyces nasicola KPR 1
Subsystem of EMBL GEMs Actinomyces nasicola KPR 1, a genome-scale metabolic model of Actinomyces nasicola KPR 1. It holds 18 reactions and 2 genes.
The model file names no subsystems; reactions are grouped by the subsystem or pathway that their identifiers have in BiGG, VMH, KEGG or MetaCyc, so a group may be only a fragment of its pathway.

- D-Arabinose 5-phosphate + H2O + Phosphoenolpyruvate → 3-Deoxy-D-manno-octulosonate 8-phosphate + Phosphate in the cytosol. 3-deoxy -D-manno-octulosonic -acid 8-phosphate synthase (EC 2.5.1.55), no gene assigned.
- H2O + 3-Deoxy-D-manno-octulosonate 8-phosphate → 3-Deoxy-D-manno-2-octulosonate + Phosphate in the cytosol. 3-deoxy-manno-octulosonate-8-phosphatase (EC 3.1.3.45), no gene assigned.
- Undecaprenyl phosphate + UDPgalactose → UMP + Undecaprenyl-diphosphate-galactose in the cytosol. Galactosyltransferase LPS O antigen biosynthesis, no gene assigned.
- DTDP-L-rhamnose + Undecaprenyl-diphosphate-galactose → DTDP + H+ + Undecaprenyl-diphosphate-galactose-rhamnose in the cytosol. Rhamnosyl transferase LPS O antigen biosynthesis, no gene assigned.
- GDP-D-mannose + Undecaprenyl-diphosphate-galactose-rhamnose → GDP + H+ + Undecaprenyl-diphosphate-galactose-rhamnose-mannose in the cytosol. Mannosyl transferase LPS O antigen biosynthesis, no gene assigned.
- Undecaprenyl-diphosphate-galactose-rhamnose-mannose + CDP-abequose → CDP + H+ + Undecaprenyl diphosphate galactose-rhamnose-mannose-abequose in the cytosol. Abequosyl transferase LPS O antigen biosynthesis, no gene assigned.
- (R)-3-Hydroxytetradecanoyl-[acyl-carrier protein] + UDP-N-acetyl-D-glucosamine ⇌ Acyl carrier protein + UDP-3-O-(3-hydroxytetradecanoyl)-N-acetylglucosamine in the cytosol. UDP-N-acetylglucosamine acyltransferase (EC 2.3.1.129), no gene assigned.
- H2O + UDP-3-O-(3-hydroxytetradecanoyl)-N-acetylglucosamine → Acetate + UDP-3-O-(3-hydroxytetradecanoyl)-D-glucosamine in the cytosol. UDP-3-O-acetylglucosamine deacetylase (EC 3.5.1.108), no gene assigned.
- (R)-3-Hydroxytetradecanoyl-[acyl-carrier protein] + UDP-3-O-(3-hydroxytetradecanoyl)-D-glucosamine → Acyl carrier protein + H+ + UDP-2,3-bis(3-hydroxytetradecanoyl)glucosamine in the cytosol. UDP-3-O-(3-hydroxymyristoyl)glucosamine acyltransferase (EC 2.3.1.191), no gene assigned.
- 2,3-Bis(3-hydroxytetradecanoyl)-beta-D-glucosaminyl 1-phosphate + UDP-2,3-bis(3-hydroxytetradecanoyl)glucosamine → H+ + Lipid A Disaccharide + UDP in the cytosol. Lipid A disaccaride synthase (EC 2.4.1.182), no gene assigned.
- ATP + Lipid A Disaccharide → ADP + H+ + 2,3,2'3'-Tetrakis(beta-hydroxymyristoyl)-D-glucosaminyl-1,6-beta-D-glucosamine 1,4'-bisphosphate in the cytosol. Tetraacyldisaccharide 4'kinase (EC 2.7.1.130), no gene assigned.
- CMP-3-deoxy-D-manno-octulosonate + 2,3,2'3'-Tetrakis(beta-hydroxymyristoyl)-D-glucosaminyl-1,6-beta-D-glucosamine 1,4'-bisphosphate → CMP + H+ + KDO-lipid IV(A) in the cytosol. 3-deoxy-D-manno-octulosonic acid transferase (EC 2.4.99.12), no gene assigned.
- CMP-3-deoxy-D-manno-octulosonate + KDO-lipid IV(A) → CMP + H+ + KDO(2)-lipid IV(A) in the cytosol. 3-deoxy-D-manno-octulosonic acid transferase (EC 2.4.99.13), no gene assigned.
- Dodecanoyl-ACP (n-C12:0ACP) + KDO(2)-lipid IV(A) → Acyl carrier protein + KDO(2)-lipid IV(A) with laurate in the cytosol. Endotoxin Synthesis (lauroyl transferase) (EC 2.3.1.241), no gene assigned.
- KDO(2)-lipid IV(A) with laurate + Myristoyl-ACP (n-C14:0ACP) → Acyl carrier protein + KDO(2)-lipid (A) in the cytosol. Endotoxin Synthesis (myristoyl transferase) (EC 2.3.1.243), no gene assigned.
- ATP [cytosol] + H2O [cytosol] + KDO(2)-lipid (A) [cytosol] → ADP [cytosol] + H+ [cytosol] + Phosphate [cytosol] + KDO(2)-lipid (A) [periplasm]. Lipid A transport via ABC system (periplasm), encoded by WP_092563996.1 or WP_092565907.1.
- KDO(2)-lipid (A) [periplasm] → KDO(2)-lipid (A) [extracellular space]. Lipid A transport via vector (periplasm to extracellular), no gene assigned.
- H2O + UDP-2,3-bis(3-hydroxytetradecanoyl)glucosamine → 2 H+ + 2,3-Bis(3-hydroxytetradecanoyl)-beta-D-glucosaminyl 1-phosphate + UMP in the cytosol. UDP-sugar hydrolase (EC 3.6.1.54), no gene assigned.